EMBL GEMs Sulfobacillus thermosulfidooxidans DSM 9293: Coenzymes and prosthetic groups
Organism: Sulfobacillus thermosulfidooxidans DSM 9293
5 reactions and 5 genes.
The model file names no subsystems; reactions are grouped by the subsystem or pathway that their identifiers have in BiGG, VMH, KEGG or MetaCyc, so a group may be only a fragment of its pathway.

1. 4 amino 5 hydroxymethyl 2 methylpyrimidine synthetase (AHMMPS_1)
   5-amino-1-(5-phospho-D-ribosyl)imidazole + H2O -> 4-Amino-5-hydroxymethyl-2-methylpyrimidine + Glycolaldehyde + 0.5 O2 + Phosphate  (cytosol)
   Genes: WP_020375549.1

2. Biotin synthase (BTS_1), EC 2.8.1.6
   Dethiobiotin + 2 Sulfur -> Biotin + H+ + Hydrogen sulfide  (cytosol)
   Genes: WP_020374390.1

3. Uroporphyrinogen methyltransferase (UPP3MT_2), EC 2.1.1.107
   2 S-Adenosyl-L-methionine + Uroporphyrinogen III -> 2 S-Adenosyl-L-homocysteine + 2 H+ + Dihydrosirohydrochlorin  (cytosol)
   Genes: WP_084661621.1

4. Sirohydrochlorin dehydrogenase  NAD (SHCHD2_1), EC 1.3.1.76
   Nicotinamide adenine dinucleotide + Dihydrosirohydrochlorin -> H+ + Nicotinamide adenine dinucleotide - reduced + Sirohydrochlorin  (cytosol)
   Genes: WP_020373674.1

5. Sirohydrochlorin ferrochetalase (SHCHF_2), EC 4.99.1.4
   Fe2+ + Sirohydrochlorin -> 2 H+ + Siroheme  (cytosol)
   Genes: WP_084661627.1

Genes: WP_020375549.1, WP_020374390.1, WP_020373674.1, WP_084661627.1, WP_084661621.1